Degradation of flavonoids - Cupriavidus campinensis
KEGG pathway ccam00946
Organism: Cupriavidus campinensis (Prokaryotes > Bacteria > Betaproteobacteria > Cupriavidus)
Projected from a reference pathway through KEGG orthologs, so not all of it need apply to this organism.
Class: Metabolism > Biosynthesis of other secondary metabolites

Reactions
Daidzin => Daidzein. Daidzin + H2O <=> Daidzein + beta-D-Glucose (R13051, EC 3.2.1.21). Catalysed by beta-glucosidase: bglX (M5D45_26570).
Genistin => Genistein. Genistin + H2O <=> Genistein + beta-D-Glucose (R13052, EC 3.2.1.21). Catalysed by beta-glucosidase: bglX.
Isoquercitrin => Quercetin. Isoquercitrin + H2O <=> Quercetin + beta-D-Glucose (R13065, EC 3.2.1.21). Catalysed by beta-glucosidase: bglX.
Naringenin 7-O-beta-D-glucoside => Naringenin. Naringenin 7-O-beta-D-glucoside + H2O <=> Naringenin + beta-D-Glucose (R13081, EC 3.2.1.21). Catalysed by beta-glucosidase: bglX.
